Pathway: Quorum sensing - Brooklawnia propionicigenes
KEGG pathway broo02024
Organism: Brooklawnia propionicigenes (Prokaryotes > Bacteria > Actinomycetota > Brooklawnia)
Derived from the reference map by orthology, which does not show that the pathway is active here.
Class: Cellular Processes > Cellular community - prokaryotes

Quorum sensing (QS) is a regulatory system that allows bacteria to share information about cell density and adjust gene expression accordingly. All QS bacteria produce and release chemical signal molecules called autoinducers (AIs) that increase in concentration as a function of cell density. The most commonly studied AIs belong to one of the following three categories: acylated homoserine lactones, also referred to as AI-1, used by Gram-negative bacteria; peptide signals, used by Gram-positive bacteria; and AI-2, used by both Gram-negative and Gram-positive bacteria. QS can be divided into at least 4 steps: production of AIs by the bacterial cell; release of AIs, either actively or passively, into the surrounding environment; recognition of AIs by specific receptors; and leading to changes in gene regulation once they exceed a threshold concentration. The processes controlled by QS include virulence, competence, conjugation, antibiotic production, motility, sporulation, and biofilm formation.

## Genes
brsh051_28240: anthranilate synthase component I [K01657; EC 4.1.3.27]
brsh051_05480: 3-deoxy-7-phosphoheptulonate synthase class II [K01626; EC 2.5.1.54]
brsh051_18260: response regulator transcription factor [K07666]
brsh051_16010: response regulator [K07667]
brsh051_19680: glutamate decarboxylase [K01580; EC 4.1.1.15]
brsh051_00530: ABC transporter substrate-binding protein [K01999]
brsh051_00590: ABC transporter substrate-binding protein [K01999]
brsh051_03010: ABC transporter substrate-binding protein [K01999]
brsh051_00540: branched-chain amino acid ABC transporter permease [K01997]
brsh051_03050: hypothetical protein [K01997]
brsh051_00550: branched-chain amino acid ABC transporter permease [K01998]
brsh051_03040: branched-chain amino acid ABC transporter permease [K01998]
brsh051_00560: ABC transporter ATP-binding protein [K01995]
brsh051_03030: ABC transporter ATP-binding protein [K01995]
brsh051_00570: ABC transporter ATP-binding protein [K01996]
brsh051_03020: ABC transporter ATP-binding protein [K01996]
brsh051_12580: long-chain-fatty-acid--CoA ligase [K01897; EC 6.2.1.3]
brsh051_15240: long-chain-fatty-acid--CoA ligase [K01897; EC 6.2.1.3]
brsh051_20500: AMP-dependent synthetase/ligase [K01897; EC 6.2.1.3]
brsh051_24030: AMP-dependent synthetase/ligase [K01897; EC 6.2.1.3]
ribD (brsh051_13190): bifunctional diaminohydroxyphosphoribosylaminopyrimidine deaminase/5-amino-6-(5-phosphoribosylamino)uracil reductase RibD [K11752; EC 3.5.4.26, 1.1.1.193]
brsh051_07890: ABC transporter substrate-binding protein [K02035]
brsh051_27530: ABC transporter substrate-binding protein [K02035]
brsh051_07900: ABC transporter permease [K02033]
brsh051_27540: ABC transporter permease [K02033]
brsh051_07910: ABC transporter permease [K02034]
brsh051_27550: ABC transporter permease [K02034]
brsh051_27560: ABC transporter ATP-binding protein [K02031]
brsh051_27570: ABC transporter ATP-binding protein [K02032]
yidC (brsh051_13820): membrane protein insertase YidC [K03217]
brsh051_21610: hypothetical protein [K03073]
brsh051_04740: hypothetical protein [K03075]
secY (brsh051_21990): preprotein translocase subunit SecY [K03076]
brsh051_28500: hypothetical protein [K03210]
secA (brsh051_27050): preprotein translocase subunit SecA [K03070; EC 7.4.2.8]
ftsY (brsh051_03910): signal recognition particle-docking protein FtsY [K03110]
ffh (brsh051_03900): signal recognition particle protein [K03106; EC 3.6.5.4]
